Propanoate degradation in Marinimicrobium koreense

Class: Organic acid metabolism. Proteins placed by automatic annotation (unreviewed entries).

Member: aconitate hydratase (EC 4.2.1.3); 2-methylisocitrate dehydratase (EC 4.2.1.99). Genes: EDC38_0859 (A0A3N1NY65)
  citrate = D-threo-isocitrate [RHEA:10336]
  (2S,3R)-3-hydroxybutane-1,2,3-tricarboxylate = 2-methyl-cis-aconitate + H2O [RHEA:17941]
